# Cellular respiration > oxidative phosphorylation > cytochrome c > CCM cytochrome c maturation system (system I)

Organism: Carica papaya
Source: MapMan bin assignment (PLAZA 5.0)

Cellular respiration > oxidative phosphorylation > cytochrome c > CCM cytochrome c maturation system (system I) > CcmABC complex (1):
- Cpa.g.sc46.128

Cellular respiration > oxidative phosphorylation > cytochrome c > CCM cytochrome c maturation system (system I) > heme chaperone (CcmE) (2):
Cpa.g.sc12.111, Cpa.g.sc21.74

Cellular respiration > oxidative phosphorylation > cytochrome c > CCM cytochrome c maturation system (system I) > apocytochrome-heme assembly complex (2):
Cpa.g.sc37.42, Cpa.g.sc33.106

Identifier: 2.4.4.2
Parent bin: Cellular respiration > oxidative phosphorylation > cytochrome c
Child terms with annotated genes: Cellular respiration > oxidative phosphorylation > cytochrome c > CCM cytochrome c maturation system (system I) > CcmABC complex (1); Cellular respiration > oxidative phosphorylation > cytochrome c > CCM cytochrome c maturation system (system I) > heme chaperone (CcmE) (2); Cellular respiration > oxidative phosphorylation > cytochrome c > CCM cytochrome c maturation system (system I) > apocytochrome-heme assembly complex (2)
